Toll-like receptor signaling pathway - Guillardia theta
KEGG pathway gtt04620
Organism: Guillardia theta (Eukaryotes > Protists > other Eukaryota > Cryptomonads)
Projected from a reference pathway through KEGG orthologs, so not all of it need apply to this organism.
Class: Organismal Systems > Immune system

Genes
  GUITHDRAFT_98731: hypothetical protein [K04392]
  GUITHDRAFT_66208: hypothetical protein [K04427; EC 2.7.11.25]
  GUITHDRAFT_134377: hypothetical protein [K04371; EC 2.7.11.24]
  GUITHDRAFT_163260: hypothetical protein [K04371; EC 2.7.11.24]
